Cblb
Organism: Rattus norvegicus (translated from human by orthology)
Identifier: A0A0G2K8K2

Regulation collected from pathway and interaction resources:
- Egfr activates Cblb [CancerCellMap, HINT, HPRD, NetPath, PhosphoPoint, SPIKE, Wang; PMID 10086340, 10542134, 10635327, 15657067, 20308550, 12577067, 19531499, 17145710]
- Zap70 acts on Cblb [BioGRID, HINT, HPRD, NetPath, PhosphoPoint, SPIKE, TCRcuration, Wang; PMID 10074432, 21453975, 23851457, 16189514, 17038529, 23109003, 8798643]
- A6J6S3 activates Cblb [BioGRID, HPRD, NetPath, PhosphoPoint, SPIKE, Wang; PMID 27428901, 10022120, 12771181, 16189514]
- Fyn acts on Cblb [HPRD, HuRI, IntAct, PhosphoPoint; PMID 16503409, 25814554, 32296183]
- A0A8I5Y6P1 inhibits Cblb [TCRcuration; PMID 12193687, 23109003]
- B7SCI8 acts on Cblb [Cui2007, HPRD, NetPath, PhosphoPoint, SPIKE, Wang; PMID 15315962, 12177062]
- Ctla4 acts on Cblb [TCRcuration; PMID 16860761, 23109003]
- Nedd4 acts on Cblb [HPRD, REACH; PMID 12907674, 26416283]
- Prkcq acts on Cblb [PhosphoSite, REACH, iPTMnet; PMID 19549985, 26416283]
- Flt3 acts on Cblb [HPRD, PhosphoPoint; PMID 9614102]
- Ret (Proto-oncogene tyrosine-protein kinase receptor Ret) acts on Cblb [HPRD, PhosphoPoint; PMID 16525057]
- Spry2 inhibits Cblb [HPRD, SIGNOR; PMID 11053437]
- Tyro3 activates Cblb [REACH, SIGNOR, Sparser; PMID 31531847]
- Signalling regulators without a cited paper, each activates Cblb: A0A8I6B409, A0A8I6GIE3, Abl1, Bcr, Calm1, Calm2, Calm2-ps2, Fcer1a, Insr, Lyn, Ms4a2, Ppp3ca, Ppp3cb, Ppp3r1, Sh2b2 [Wang]
- A6K6Z2 induces transcription of Cblb [ARACNe-GTEx, TFactS, DoRothEA confidence A; PMID 12351634]
- Foxp3 regulates transcription of Cblb [HTRIdb; PMID 20554955]
- Binding partners, no direction known: A0A0G2JZP9 [HPRD, SPIKE; PMID 15231748, 16189514]; A0A8I6GI01 [BioGRID, NetPath; PMID 36634415, 12577067]; A6INR5 [HINT, HPRD, IntAct, SPIKE; PMID 26871637, 33961781, 16189514, 25416956, 16713569]; Blnk [HPRD, SPIKE; PMID 12093870, 16189514]; Cbl [BioGRID, NetPath, Wang; PMID 27048651, 15315962, 19531499]; Cblb [HINT, NetPath; PMID 11375397, 17679095, 22158902, 10022120, 10074432, 10086340, 11406619, 12177062, 12577067, 15315962, 19531499, 9614102]; Cd2ap [ELM, HINT, IntAct, LMPID, Lit-BM-17; PMID 12177062, 12874286, 16228008, 17020880, 19268472, 23663663]; Crkl [ELM, HINT, HPRD, IntAct, Lit-BM-17, NetPath, SPIKE, Wang; PMID 10022120, 25814554]; Cry1 [HPRD, SPIKE; PMID 16189514]; F1LV21 [HuRI, IntAct; PMID 25416956, 32296183]; Gorasp2 [HPRD, HuRI, IntAct, SPIKE; PMID 16189514, 25416956, 31515488, 32296183, 16713569]; Lrrk2 [HINT, IntAct; PMID 29513927, 32814053]; Pias2 [Cui2007, Wang]; Plcg2 [HPRD, SPIKE; PMID 12093870, 16189514]; Ptpn6 [Cui2007, Wang]; Rnf11l2 [HPRD, SPIKE; PMID 15231748, 16189514]; Sh3kbp1 [DIP, DOMINO, ELM, HINT, HPRD, HuRI, IntAct, LMPID, Lit-BM-17, NetPath, SPIKE; PMID 16228008, 12177062, 12829691, 12874286, 17020880, 19268472, 23663663, 18680311, 12218189, 32296183, 16189514]; Sorbs3 [HPRD, SPIKE; PMID 16189514]; Tnfrsf11a [HPRD, NetPath; PMID 11406619]; Ubash3a [HINT, HuRI; PMID 31659016]; Ubb [DIP, NetPath; PMID 16007098, 22158902, 19531499]; Ubc [DIP, HINT, InnateDB; PMID 16007098, 22158902, 14661060, 18596201, 19285159, 19880507, 23851457, 30659753, 31699778]; Ube2d2 [DIP, HINT; PMID 22158902, 23851457, 29326975, 29643511]; Vav1 [BioGRID, HPRD, Lit-BM-17, SPIKE; PMID 11857085, 9399639, 16189514]; Vav3 [HuRI, NetPath; PMID 12577067]